9823 (GEMsforTrophicLevels): Fatty acid elongation (even-chain)
Organism: Sus scrofa
20 reactions and 14 genes.

- H+ + malonyl-CoA + palmitoyl-CoA -> 3-oxooctadecanoyl-CoA + CO2 + CoA in the cytosol. Very-Long-Chain 3-Oxoacyl Coenzyme A Synthase (EC 2.3.1.199), encoded by ELOVL2 or ELOVL3 or ELOVL5 or ELOVL4 or ELOVL1 or ELOVL6. PMID 16564093, 19505953, 17583696, 12032166, 11567032.
- 3-oxooctadecanoyl-CoA + H+ + NADPH -> 3-hydroxyoctadecanoyl-CoA + NADP+ in the cytosol. HMR_2191 (EC 1.1.1.330), encoded by HSD17B12. PMID 10479480, 12482854.
- 3-hydroxyoctadecanoyl-CoA -> (2E)-octadecenoyl-CoA + H2O in the cytosol. Very-Long-Chain (3R)-3-Hydroxyacyl Coenzyme A Dehydratase (EC 4.2.1.134), encoded by HACD3 or HACD4 or HIGD2A or HACD2 or HACD1. PMID 16564093, 4379659.
- (2E)-octadecenoyl-CoA + H+ + NADPH -> NADP+ + stearoyl-CoA in the cytosol. HMR_2194 (EC 1.3.1.93), encoded by TECRL or TECR. PMID 12482854, 10479480.
- H+ + malonyl-CoA + stearoyl-CoA -> 3-oxoeicosanoyl-CoA + CO2 + CoA in the cytosol. HMR_2201 (EC 2.3.1.199), encoded by ELOVL2 or ELOVL3 or ELOVL5 or ELOVL4 or ELOVL1 or ELOVL6. PMID 10479480.
- 3-oxoeicosanoyl-CoA + H+ + NADPH -> 3-hydroxyeicosanoyl-CoA + NADP+ in the cytosol. HMR_2202 (EC 1.1.1.330), encoded by HSD17B12. PMID 10479480.
- 3-hydroxyeicosanoyl-CoA -> (2E)-eicosenoyl-CoA + H2O in the cytosol. HMR_2203 (EC 4.2.1.134), encoded by HACD3 or HACD4 or HIGD2A or HACD2 or HACD1. PMID 10479480.
- (2E)-eicosenoyl-CoA + H+ + NADPH -> eicosanoyl-CoA + NADP+ in the cytosol. HMR_2204 (EC 1.3.1.93), encoded by TECRL or TECR. PMID 10479480.
- eicosanoyl-CoA + H+ + malonyl-CoA -> 3-oxodocosanoyl-CoA + CO2 + CoA in the cytosol. HMR_2205 (EC 2.3.1.199), encoded by ELOVL2 or ELOVL3 or ELOVL5 or ELOVL4 or ELOVL1 or ELOVL6. PMID 10479480, 19826053.
- 3-oxodocosanoyl-CoA + H+ + NADPH -> 3-hydroxydocosanoyl-CoA + NADP+ in the cytosol. HMR_2208 (EC 1.1.1.330), encoded by HSD17B12. PMID 10479480.
- 3-hydroxydocosanoyl-CoA -> (2E)-docosenoyl-CoA + H2O in the cytosol. HMR_2209 (EC 4.2.1.134), encoded by HACD3 or HACD4 or HIGD2A or HACD2 or HACD1. PMID 10479480.
- (2E)-docosenoyl-CoA + H+ + NADPH -> docosanoyl-CoA + NADP+ in the cytosol. Very-Long-Chain Enoyl Coenzyme A Reductase (EC 1.3.1.93), encoded by TECRL or TECR. PMID 10479480.
- docosanoyl-CoA + H+ + malonyl-CoA -> 3-oxotetracosanoyl-CoA + CO2 + CoA in the cytosol. Very-Long-Chain 3-Oxoacyl Coenzyme A Synthase (EC 2.3.1.199), encoded by ELOVL2 or ELOVL3 or ELOVL5 or ELOVL4 or ELOVL1 or ELOVL6. PMID 10479480.
- 3-oxotetracosanoyl-CoA + H+ + NADPH -> 3-hydroxytetracosanoyl-CoA + NADP+ in the cytosol. HMR_2212 (EC 1.1.1.330), encoded by HSD17B12. PMID 10479480.
- 3-hydroxytetracosanoyl-CoA -> (2E)-tetracosenoyl-CoA + H2O in the cytosol. HMR_2213 (EC 4.2.1.134), encoded by HACD3 or HACD4 or HIGD2A or HACD2 or HACD1. PMID 10479480.
- (2E)-tetracosenoyl-CoA + H+ + NADPH -> NADP+ + tetracosanoyl-CoA in the cytosol. HMR_2214 (EC 1.3.1.93), encoded by TECRL or TECR. PMID 10479480.
- H+ + malonyl-CoA + tetracosanoyl-CoA -> 3-oxohexacosanoyl-CoA + CO2 + CoA in the cytosol. Very-Long-Chain 3-Oxoacyl Coenzyme A Synthase (EC 2.3.1.199), encoded by ELOVL2 or ELOVL3 or ELOVL5 or ELOVL4 or ELOVL1 or ELOVL6. PMID 18728184, 16036915.
- 3-oxohexacosanoyl-CoA + H+ + NADPH -> 3-hydroxyhexacosanoyl-CoA + NADP+ in the cytosol. Very-Long-Chain 3-Oxoacyl Coenzyme A Reductase (EC 1.1.1.330), encoded by HSD17B12.
- 3-hydroxyhexacosanoyl-CoA -> (2E)-hexacosenoyl-CoA + H2O in the cytosol. Very-Long-Chain (3R)-3-Hydroxyacyl Coenzyme A Dehydratase (EC 4.2.1.134), encoded by HACD3 or HACD4 or HIGD2A or HACD2 or HACD1.
- (2E)-hexacosenoyl-CoA + H+ + NADPH -> hexacosanoyl-CoA + NADP+ in the cytosol. Very-Long-Chain Enoyl Coenzyme A Reductase (EC 1.3.1.93), encoded by TECRL or TECR.